Complex: Predicted complex ACHE-DPM3-GAL3ST2-IL17F and others
Organism: Homo sapiens
Complex Portal accession: CPX-14124

Components:
- NCR3 (Natural cytotoxicity triggering receptor 3, UniProt O14931)
- VCAN (Versican core protein, UniProt P13611)
- ACHE (Acetylcholinesterase, UniProt P22303)
- LIPA (Lysosomal acid lipase/cholesteryl ester hydrolase, UniProt P38571)
- IL17F (Interleukin-17F, UniProt Q96PD4)
- GAL3ST2 (Galactose-3-O-sulfotransferase 2, UniProt Q9H3Q3)
- DPM3 (Dolichol-phosphate mannosyltransferase subunit 3, UniProt Q9P2X0)
- PLXND1 (Plexin-D1, UniProt Q9Y4D7)

hu.MAP: huMAP3_14136.1
Evidence: machine learning method evidence used in automatic assertion (ECO:0008004)